EMBL GEMs Bradyrhizobium oligotrophicum S58: Glyoxylate and dicarboxylate metabolism
Organism: Bradyrhizobium oligotrophicum S58
4 reactions and 7 genes.
The model file names no subsystems; reactions are grouped by the subsystem or pathway that their identifiers have in BiGG, VMH, KEGG or MetaCyc, so a group may be only a fragment of its pathway.

- Glycolate + O2 → Glyoxylate + Hydrogen peroxide in the cytosol. Glycolate oxidase (EC 1.1.3.15), encoded by glcF and S58_RS30905 and S58_RS30950.
- Glyoxylate + H2O + NAD+ → 2 H+ + NADH + Oxalate in the cytosol. Glyoxylate oxidase, encoded by adh or S58_RS20320.
- Glyoxylate + L-Serine ⇌ Glycine + Hydroxypyruvate in the cytosol. Serine-glyoxilate aminotransferase (EC 2.6.1.45), encoded by S58_RS02525.
- Glycine + H2O + O2 → Glyoxylate + Hydrogen peroxide + Ammonium in the cytosol. Glycine oxidase (EC 1.4.3.19, 1.4.3.3), encoded by S58_RS10725.

Genes: adh, S58_RS20320, glcF, S58_RS30905, S58_RS30950, S58_RS10725, S58_RS02525